RNA processing > RNA 3'-end processing > mRNA polyadenylation > Cleavage and Polyadenylation Specificity Factor (CPSF) complex > nuclease component CPSF73-I
Phyllostachys edulis, MapMan bin assignment (PLAZA 5.0)

Identifier: 16.3.1.2.3
Parent bin: RNA processing > RNA 3'-end processing > mRNA polyadenylation > Cleavage and Polyadenylation Specificity Factor (CPSF) complex

Genes assigned to this bin (2):
- PH02Gene19057
- PH02Gene47265
